External stimuli response > symbiont > symbiosis signalling pathway > CCaMK-IPD3 kinase complex
Zea mays, MapMan bin assignment (PLAZA 5.0)

Identifier: 26.10.1.5
Parent bin: External stimuli response > symbiont > symbiosis signalling pathway
Child terms with annotated genes: External stimuli response > symbiont > symbiosis signalling pathway > CCaMK-IPD3 kinase complex > component CCaMK (2); External stimuli response > symbiont > symbiosis signalling pathway > CCaMK-IPD3 kinase complex > component IPD3/CYCLOPS (2)

External stimuli response > symbiont > symbiosis signalling pathway > CCaMK-IPD3 kinase complex > component CCaMK (2):
- LOC732824 (calcium/calmodulin dependent protein kinase-like)
- LOC103632315 (calcium and calcium/calmodulin-dependent serine/threonine-protein kinase)

External stimuli response > symbiont > symbiosis signalling pathway > CCaMK-IPD3 kinase complex > component IPD3/CYCLOPS (2):
- LOC103629392 (protein CYCLOPS)
- LOC100383490 (uncharacterized LOC100383490)
